A KEGG organism pathway
Organism: Candidatus Accumulibacter phosphatis (Prokaryotes > Bacteria > Betaproteobacteria > Accumulibacter)
Genes are placed on KEGG's reference pathway by orthology. The organism may not use every step.

[Interactions and regulation (reference wiring, genes placed by orthology)]
CAP2UW1_0873 [prtC] inhibits LL-37.
CAP2UW1_0167 [acrA] group (CAP2UW1_0167 [acrA], CAP2UW1_1703 [acrA], CAP2UW1_1525 [acrA], CAP2UW1_2461 [acrA]) binds CAP2UW1_2462 [acrB]/CAP2UW1_0166 [acrB].
The complex of CAP2UW1_0167 [acrA] group + CAP2UW1_2462 [acrB]/CAP2UW1_0166 [acrB] binds CAP2UW1_1148 [tolC]/CAP2UW1_1981 [tolC].
CAP2UW1_2865 [lpxA] activates KDO2-lipid A.

[Genes]
CAP2UW1_2728: Antimicrobial peptide resistance and lipid A acylation PagP [K12973; EC 2.3.1.251]
CAP2UW1_3295: glycosyl transferase family 2 [K10012; EC 2.4.2.53]
CAP2UW1_0888: polysaccharide deacetylase [K13014; EC 3.5.1.-]
CAP2UW1_3292: conserved hypothetical protein [K13014; EC 3.5.1.-]
CAP2UW1_0873: Serralysin [K01406; EC 3.4.24.40]
CAP2UW1_0034: cell wall hydrolase/autolysin [K01448; EC 3.5.1.28]
CAP2UW1_3152: N-acetylmuramoyl-L-alanine amidase [K01448; EC 3.5.1.28]
CAP2UW1_1545: protease Do [K04771; EC 3.4.21.107]
CAP2UW1_1181: protease Do [K04771; EC 3.4.21.107]
CAP2UW1_2575: heat shock protein DnaJ domain protein [K04771; EC 3.4.21.107]
CAP2UW1_0983: DSBA oxidoreductase [K03673; EC 1.8.4.15]
CAP2UW1_0508: Peptidylprolyl isomerase [K03767; EC 5.2.1.8]
CAP2UW1_0167: efflux transporter, RND family, MFP subunit [K03585]
CAP2UW1_1703: efflux transporter, RND family, MFP subunit [K03585]
CAP2UW1_1525: efflux transporter, RND family, MFP subunit [K03585]
CAP2UW1_2461: efflux transporter, RND family, MFP subunit [K03585]
CAP2UW1_2462: acriflavin resistance protein [K18138]
CAP2UW1_0166: transporter, hydrophobe/amphiphile efflux-1 (HAE1) family [K18138]
CAP2UW1_1148: type I secretion outer membrane protein, TolC family [K12340]
CAP2UW1_1981: outer membrane efflux protein [K12340]
CAP2UW1_2865: acyl-(acyl-carrier-protein)--UDP-N-acetylglucosamine O-acyltransferase [K00677; EC 2.3.1.129]
CAP2UW1_4380: amino acid adenylation domain protein [K03367; EC 6.1.1.13]

The pathway described above: Cationic antimicrobial peptide (CAMP) resistance - Candidatus Accumulibacter phosphatis
KEGG pathway app01503
Class: Human Diseases > Drug resistance: antimicrobial

Cationic antimicrobial peptides (CAMPs) play an important role in host defense against microbial infection and are key components of the innate immune response. These are found among all classes of life ranging from prokaryotes to humans. In addition to the natural peptides, thousands of synthetic variants have been produced. CAMPs weaken the integrity of the bacterial inner and outer membranes and subsequently kill bacterial cells. On the other hand, bacteria have developed a number of mechanisms against CAMPs. These resistance mechanisms include decreased affinity to CAMPs by substitution of anionic cell surface constituents with cationic molecules; biosynthesis and crosslinking of cell envelope components; external trapping mechanisms that bind or neutralize the CAMPs by direct secretion of proteins, or the release of CAMPs binding molecules from the host cell surface; membrane efflux pumps; and production of peptidases.
